L-tryptophan biosynthesis in Desulfurobacterium thermolithotrophum DSM 11699

Class: Amino-acid biosynthesis. Proteins placed by automatic annotation (unreviewed entries).

Sub-pathway: L-tryptophan from chorismate
Step 1 of 5: anthranilate synthase (EC 4.1.3.27). Genes: trpE (Dester_1455, F0S204)
  chorismate + L-glutamine = anthranilate + pyruvate + L-glutamate + H(+) [RHEA:21732]
Step 2 of 5: anthranilate phosphoribosyltransferase (EC 2.4.2.18). Genes: trpD (Dester_0282, F0S1T3)
  N-(5-phospho-beta-D-ribosyl)anthranilate + diphosphate = 5-phospho-alpha-D-ribose 1-diphosphate + anthranilate [RHEA:11768]
Step 3 of 5: phosphoribosylanthranilate isomerase (EC 5.3.1.24). Genes: trpF (Dester_0587, F0S316)
  N-(5-phospho-beta-D-ribosyl)anthranilate = 1-(2-carboxyphenylamino)-1-deoxy-D-ribulose 5-phosphate [RHEA:21540]
Step 4 of 5: indole-3-glycerol-phosphate synthase (EC 4.1.1.48). Genes: trpC (Dester_1462, F0S211)
  1-(2-carboxyphenylamino)-1-deoxy-D-ribulose 5-phosphate + H(+) = (1S,2R)-1-C-(indol-3-yl)glycerol 3-phosphate + CO2 + H2O [RHEA:23476]
Step 5 of 5: tryptophan synthase (EC 4.2.1.20). Genes: trpB (Dester_0527, F0S2V6), trpA (Dester_0940, F0S407)
  (1S,2R)-1-C-(indol-3-yl)glycerol 3-phosphate + L-serine = D-glyceraldehyde 3-phosphate + L-tryptophan + H2O [RHEA:10532]
